Base excision repair - Corynebacterium hadale
KEGG pathway chad03410
Organism: Corynebacterium hadale (Prokaryotes > Bacteria > Actinomycetota > Corynebacterium)
The steps and any description are KEGG's general ones. This genome's genes are matched to them by orthology.
Class: Genetic Information Processing > Replication and repair

[Genes]
  pdg (CHAD_00860): Ultraviolet N-glycosylase/AP lyase [K10773; EC 3.2.2.-, 4.2.99.18]
  ung (CHAD_05650): Uracil-DNA glycosylase [K03648; EC 3.2.2.27]
  mutY (CHAD_10475): A/G-specific adenine glycosylase [K03575; EC 3.2.2.31]
  CHAD_04010: 3-methyladenine DNA glycosylase [K03652; EC 3.2.2.21]
  fpg1 (CHAD_07780): Formamidopyrimidine-DNA glycosylase 1 [K10563; EC 3.2.2.23, 4.2.99.18]
  nei2 (CHAD_11975): Endonuclease 8 1 [K10563; EC 3.2.2.23, 4.2.99.18]
  nei1 (CHAD_03660): Endonuclease 8 1 [K05522; EC 3.2.2.-, 4.2.99.18]
  tag (CHAD_03895): DNA-3-methyladenine glycosylase 1 [K01246; EC 3.2.2.20]
  exoA (CHAD_02305): Exodeoxyribonuclease [K01142; EC 3.1.11.2]
  xthA (CHAD_10740): Exodeoxyribonuclease III [K01142; EC 3.1.11.2]
  polA2 (CHAD_05725): DNA polymerase I [K02335; EC 2.7.7.7]
  ligA (CHAD_05355): DNA ligase [K01972; EC 6.5.1.2]
